CTP biosynthesis via salvage pathway in Gambusia affinis

Class: Pyrimidine metabolism. Proteins placed by automatic annotation (unreviewed entries).

Sub-pathway: CTP from cytidine
Step 1 of 3: uridine/cytidine kinase (EC 2.7.1.48). Genes: CCH79_00011036 (A0A315URC2), CCH79_00011317 (A0A315V2C3), CCH79_00001067 (A0A315VUF1), CCH79_00006716 (A0A315W9P5)
  uridine + ATP = UMP + ADP + H(+) [RHEA:16825]
  cytidine + ATP = CMP + ADP + H(+) [RHEA:24674]
Step 1 of 3: uridine/cytidine kinase (EC 2.7.1.48). Genes: CCH79_00000621 (A0A315VV25)
  cytidine + ATP = CMP + ADP + H(+) [RHEA:24674]
  uridine + ATP = UMP + ADP + H(+) [RHEA:16825]
